Organism: Nocardioides lianchengensis. Proteins placed by automatic annotation (unreviewed entries).

Sub-pathway: betaine aldehyde from choline (cytochrome c reductase route)
Step 1 of 1: choline dehydrogenase (EC 1.1.99.1). Genes: SAMN05421872_111184 (A0A1G6Y570)
  choline + A = betaine aldehyde + AH2 [RHEA:17433]

Pathway: betaine biosynthesis via choline pathway (amine and polyamine biosynthesis) in Nocardioides lianchengensis.
